L-valine degradation in Eragrostis curvula

Class: Amino-acid degradation. Proteins placed by automatic annotation (unreviewed entries).

Member: 3-hydroxyisobutyrate dehydrogenase (EC 1.1.1.31). Genes: EJB05_41954 (A0A5J9TB02)
  3-hydroxy-2-methylpropanoate + NAD(+) = 2-methyl-3-oxopropanoate + NADH + H(+) [RHEA:17681]
